# Protein homeostasis > ubiquitin-proteasome system > ubiquitin-fold protein conjugation > SUMO conjugation (sumoylation) > SUMO activating E1 heterodimer > small component SAE1

Organism: Triticum aestivum
Source: MapMan bin assignment (PLAZA 5.0)

Genes assigned to this bin (6):
LOC123060252, LOC123147950, TraesCS3B03G0242100, LOC123164518, LOC123156320, TraesCS3D03G0178600

Identifier: 19.2.2.2.2.1
Parent bin: Protein homeostasis > ubiquitin-proteasome system > ubiquitin-fold protein conjugation > SUMO conjugation (sumoylation) > SUMO activating E1 heterodimer
